# Pentose and glucuronate interconversions - Sphaerotilus microaerophilus
KEGG pathway smio00040
Organism: Sphaerotilus microaerophilus (Prokaryotes > Bacteria > Betaproteobacteria > Sphaerotilus)
Genes are placed on KEGG's reference pathway by orthology. The organism may not use every step.
Class: Metabolism > Carbohydrate metabolism

Reactions:
UDP-glucose <=> UDP-glucuronate. UDP-glucose + H2O + 2 NAD+ <=> UDP-glucuronate + 2 NADH + 2 H+ (R00286, EC 1.1.1.22). Catalysed by UDPglucose 6-dehydrogenase: udg (CATMQ487_19950).
D-Xylulose <=> D-Xylulose 5-phosphate. ATP + D-Xylulose <=> ADP + D-Xylulose 5-phosphate (R01639, EC 2.7.1.17). Catalysed by xylulokinase: dalK (CATMQ487_01970).
D-Glucose 1-phosphate => UDP-glucose. UTP + D-Glucose 1-phosphate <=> Diphosphate + UDP-glucose (R00289, EC 2.7.7.9). Catalysed by UTP--glucose-1-phosphate uridylyltransferase: galU (CATMQ487_50160).
D-Ribulose 5-phosphate <=> D-Xylulose 5-phosphate (R01529, EC 5.1.3.1). Catalysed by ribulose-phosphate 3-epimerase: rpe_1 (CATMQ487_09100), rpe_2 (CATMQ487_48050).
D-Ribulose <=> D-Ribulose 5-phosphate. ATP + D-Ribulose <=> ADP + D-Ribulose 5-phosphate (R01526, EC 2.7.1.47). Catalysed by D-ribulokinase: CATMQ487_50420.
Ribitol <=> D-Ribulose. Ribitol + NAD+ <=> D-Ribulose + NADH + H+ (R01895, EC 1.1.1.56). Catalysed by ribitol 2-dehydrogenase: rdh (CATMQ487_02000).
D-Arabitol <=> D-Xylulose. D-Arabitol + NAD+ <=> D-Xylulose + NADH + H+ (R05604, EC 1.1.1.11). Catalysed by D-arabinitol 4-dehydrogenase: CATMQ487_01990.
